Organism: Triticum dicoccoides
Source: MapMan bin assignment (PLAZA 5.0)

Genes assigned to this bin (2):
- LOC119274700 (cytochrome c-type biogenesis protein CcmE homolog, mitochondrial-like)
- LOC119338410 (cytochrome c-type biogenesis protein CcmE homolog, mitochondrial-like)

MapMan bin: Cellular respiration > oxidative phosphorylation > cytochrome c > CCM cytochrome c maturation system (system I) > heme chaperone (CcmE)
Identifier: 2.4.4.2.2
Parent bin: Cellular respiration > oxidative phosphorylation > cytochrome c > CCM cytochrome c maturation system (system I)
